# Steroid degradation - Brevibacillus aydinogluensis
KEGG pathway bayd00984
Organism: Brevibacillus aydinogluensis (Prokaryotes > Bacteria > Bacilli > Brevibacillus)
The steps and any description are KEGG's general ones. This genome's genes are matched to them by orthology.
Only part of this genome's gene assignments is listed here.
Class: Metabolism > Xenobiotics biodegradation and metabolism

[Reactions]
3-[(3aS,4S,5R,7aS)-5-Hydroxy-7a-methyl-1-oxooctahydro-1H-inden-4-yl]-3-oxopropanoyl-CoA => Acetyl-CoA + (3aS,4S,5R,7aS)-5-Hydroxy-7a-methyl-1-oxooctahydro-1H-indene-4-carboxyl-CoA. 3-[(3aS,4S,5R,7aS)-5-Hydroxy-7a-methyl-1-oxooctahydro-1H-inden-4-yl]-3-oxopropanoyl-CoA + CoA <=> (3aS,4S,5R,7aS)-5-Hydroxy-7a-methyl-1-oxooctahydro-1H-indene-4-carboxyl-CoA + Acetyl-CoA (R13479, EC 2.3.1.16). Catalysed by acetyl-CoA acyltransferase: BSPP4475_03350.
9-Carboxy-6-methyl-3,7-dioxononanoyl-CoA => Acetyl-CoA + 7-Carboxy-4-methyl-5-oxoheptanoyl-CoA. 9-Carboxy-6-methyl-3,7-dioxononanoyl-CoA + CoA <=> 7-Carboxy-4-methyl-5-oxoheptanoyl-CoA + Acetyl-CoA (R13483, EC 2.3.1.16). Catalysed by acetyl-CoA acyltransferase: BSPP4475_03350.
(25R)-3-Oxocholest-4-en-26-oyl-CoA <=> (25S)-3-Oxocholest-4-en-26-oyl-CoA (R13462, EC 5.1.99.4). Catalysed by alpha-methylacyl-CoA racemase: BSPP4475_07015.
2-Hydroxy-cis-hex-2,4-dienoate => 4-Hydroxy-2-oxohexanoic acid. 2-Hydroxy-cis-hex-2,4-dienoate + H2O <=> 4-Hydroxy-2-oxohexanoic acid (R05864, EC 4.2.1.132). Catalysed by 2-oxopent-4-enoate/cis-2-oxohex-4-enoate hydratase: BSPP4475_07455.
3,24-Dioxocholest-4-en-26-oyl-CoA => Propanoyl-CoA + 3-Oxochol-4-en-24-oyl-CoA. 3,24-Dioxocholest-4-en-26-oyl-CoA + CoA <=> 3-Oxochol-4-en-24-oyl-CoA + Propanoyl-CoA (R13467, EC 2.3.1.16). Catalysed by acetyl-CoA acyltransferase: BSPP4475_03350.
3,22-Dioxochol-4-en-24-oyl-CoA => Acetyl-CoA + 3-Oxopregnene-20-carboxyl-CoA. 3,22-Dioxochol-4-en-24-oyl-CoA + CoA <=> 3-Oxopregnene-20-carboxyl-CoA + Acetyl-CoA (R13471, EC 2.3.1.16). Catalysed by acetyl-CoA acyltransferase: BSPP4475_03350.
